# C2C2_(ZN)_DOF

Organism: Glycine max
Source: PlantGSEA

C2C2 (Zn) Dof Transcription Factor Gene Family

Genes (82):
Glyma15g29870, Glyma15g08230, Glyma12g07710, Glyma07g31860, Glyma08g24590, Glyma19g28040, Glyma07g31870, Glyma13g40420, Glyma19g02710, Glyma13g05480, Glyma15g07730, Glyma15g08860, Glyma15g04430, Glyma17g10920, Glyma08g47290, Glyma15g04980, Glyma04g41830, Glyma04g33410, Glyma07g05950, Glyma02g35290, Glyma13g30330, Glyma03g41980, Glyma06g20950, Glyma13g24610, Glyma08g20840,
Glyma13g31110, Glyma10g31700, Glyma17g08950, Glyma19g38750, Glyma13g25120, Glyma05g00970, Glyma01g38970, Glyma01g02610, Glyma13g24600, Glyma20g35910, Glyma18g26870, Glyma02g06970, Glyma09g37170, Glyma11g06300, Glyma06g13670, Glyma06g12950, Glyma05g02220, Glyma16g02550, Glyma18g49520, Glyma19g38660, Glyma07g01450, Glyma06g22800, Glyma16g26030, Glyma06g19330, Glyma07g35690,
Glyma04g35650, Glyma04g31690, Glyma15g08250, Glyma20g04600, Glyma13g22560, Glyma17g09710, Glyma11g15760, Glyma03g01030, Glyma04g41170, Glyma05g29090, Glyma13g31100, Glyma07g31340, Glyma12g06880, Glyma13g42820, Glyma18g52660, Glyma11g14920, Glyma13g41030, Glyma15g02620, Glyma13g31560, Glyma02g10250, Glyma05g07460, Glyma19g29610, Glyma08g37530, Glyma18g38560, Glyma11g02820,
Glyma19g44670, Glyma08g12230, Glyma17g21540, Glyma02g12080, Glyma01g05960, Glyma10g10140, Glyma09g33350
